MapMan bin: Protein homeostasis > ubiquitin-proteasome system > ubiquitin-fold protein conjugation
Species: Lotus japonicus
Database: MapMan bin assignment (MapMan store resource 543)
Identifier: 19.2.2
Parent bin: Protein homeostasis > ubiquitin-proteasome system
Child terms with annotated genes: Protein homeostasis > ubiquitin-proteasome system > ubiquitin-fold protein conjugation > ubiquitin conjugation (ubiquitylation) (290); Protein homeostasis > ubiquitin-proteasome system > ubiquitin-fold protein conjugation > SUMO conjugation (sumoylation) (14); Protein homeostasis > ubiquitin-proteasome system > ubiquitin-fold protein conjugation > RUB/NEDD8 conjugation (neddylation) (7); Protein homeostasis > ubiquitin-proteasome system > ubiquitin-fold protein conjugation > HUB conjugation (2); Protein homeostasis > ubiquitin-proteasome system > ubiquitin-fold protein conjugation > MUB conjugation (13); Protein homeostasis > ubiquitin-proteasome system > ubiquitin-fold protein conjugation > UFM conjugation (5); Protein homeostasis > ubiquitin-proteasome system > ubiquitin-fold protein conjugation > URM conjugation (1); Protein homeostasis > ubiquitin-proteasome system > ubiquitin-fold protein conjugation > Cullin-based ubiquitylation complexes (184)

Protein homeostasis > ubiquitin-proteasome system > ubiquitin-fold protein conjugation > ubiquitin conjugation (ubiquitylation) (290):
lotjagi1g1v0002200 lotjagi1g1v0014100 lotjagi1g1v0029000 lotjagi1g1v0053500 lotjagi1g1v0068000 lotjagi1g1v0075900 lotjagi1g1v0085900 lotjagi1g1v0088400 lotjagi1g1v0108400 lotjagi1g1v0116200 lotjagi1g1v0135300 lotjagi1g1v0141200 lotjagi1g1v0141600 lotjagi1g1v0157700 lotjagi1g1v0183700 lotjagi1g1v0215800 lotjagi1g1v0227600 lotjagi1g1v0261000 lotjagi1g1v0278800 lotjagi1g1v0285800 lotjagi1g1v0290900 lotjagi1g1v0307200 lotjagi1g1v0316200 lotjagi1g1v0321500 lotjagi1g1v0335000
lotjagi1g1v0341100 lotjagi1g1v0342400 lotjagi1g1v0356100 lotjagi1g1v0389500 lotjagi1g1v0393900 lotjagi1g1v0440300 lotjagi1g1v0456100 lotjagi1g1v0460400 lotjagi1g1v0467700 lotjagi1g1v0469400 lotjagi1g1v0478300 lotjagi1g1v0479400 lotjagi1g1v0482200_lc lotjagi1g1v0482300 lotjagi1g1v0502800_lc lotjagi1g1v0502900 lotjagi1g1v0508900 lotjagi1g1v0533200 lotjagi1g1v0544500 lotjagi1g1v0559300 lotjagi1g1v0561900 lotjagi1g1v0567500 lotjagi1g1v0568700 lotjagi1g1v0582400 lotjagi1g1v0592900
lotjagi1g1v0599300 lotjagi1g1v0603800 lotjagi1g1v0606000 lotjagi1g1v0634000_lc lotjagi1g1v0652900 lotjagi1g1v0656100 lotjagi1g1v0682500 lotjagi1g1v0692300 lotjagi1g1v0708200 lotjagi1g1v0710300 lotjagi1g1v0727100 lotjagi1g1v0727200 lotjagi1g1v0737600 lotjagi1g1v0755800 lotjagi1g1v0760400 lotjagi1g1v0763600 lotjagi1g1v0770100 lotjagi1g1v0775200 lotjagi1g1v0787300 lotjagi1g1v0792700 lotjagi1g1v0799200 lotjagi2g1v0072000 lotjagi2g1v0076400 lotjagi2g1v0145600 lotjagi2g1v0146500
lotjagi2g1v0156100 lotjagi2g1v0180200 lotjagi2g1v0191600 lotjagi2g1v0202400 lotjagi2g1v0205100 lotjagi2g1v0207100 lotjagi2g1v0249300 lotjagi2g1v0251200 lotjagi2g1v0252700 lotjagi2g1v0274900 lotjagi2g1v0297200 lotjagi2g1v0303500 lotjagi2g1v0318300 lotjagi2g1v0319800 lotjagi2g1v0333700_lc lotjagi2g1v0334000 lotjagi2g1v0335000 lotjagi2g1v0335100_lc lotjagi2g1v0353400 lotjagi2g1v0360500 lotjagi2g1v0363600 lotjagi2g1v0371600 lotjagi2g1v0372400 lotjagi2g1v0372500 lotjagi2g1v0378100
lotjagi2g1v0385000 lotjagi2g1v0389200 lotjagi2g1v0394400 lotjagi2g1v0395000 lotjagi2g1v0411500 lotjagi2g1v0432200 lotjagi3g1v0005900_lc lotjagi3g1v0014600 lotjagi3g1v0035100 lotjagi3g1v0042100 lotjagi3g1v0048100 lotjagi3g1v0055300 lotjagi3g1v0056500_lc lotjagi3g1v0056700 lotjagi3g1v0060600 lotjagi3g1v0100000 lotjagi3g1v0112100 lotjagi3g1v0113500 lotjagi3g1v0126700 lotjagi3g1v0131800 lotjagi3g1v0135400 lotjagi3g1v0139500 lotjagi3g1v0146500 lotjagi3g1v0147900 lotjagi3g1v0148400
lotjagi3g1v0152700 lotjagi3g1v0155100 lotjagi3g1v0158600 lotjagi3g1v0162000 lotjagi3g1v0182900 lotjagi3g1v0209600 lotjagi3g1v0231200 lotjagi3g1v0249200 lotjagi3g1v0272700 lotjagi3g1v0282100 lotjagi3g1v0282800 lotjagi3g1v0285400 lotjagi3g1v0293800 lotjagi3g1v0296000 lotjagi3g1v0320300 lotjagi3g1v0340100 lotjagi3g1v0364600 lotjagi3g1v0364700_lc lotjagi3g1v0375800 lotjagi3g1v0384600 lotjagi3g1v0385600 lotjagi3g1v0388500 lotjagi3g1v0396300 lotjagi3g1v0399500 lotjagi3g1v0407100
lotjagi3g1v0407300 lotjagi3g1v0443900 lotjagi3g1v0444000_lc lotjagi3g1v0445700 lotjagi3g1v0448900 lotjagi3g1v0452500 lotjagi3g1v0454700 lotjagi3g1v0471300 lotjagi3g1v0471400 lotjagi3g1v0484900 lotjagi3g1v0493700 lotjagi3g1v0497500 lotjagi3g1v0505000 lotjagi3g1v0511400 lotjagi3g1v0515000 lotjagi3g1v0521100 lotjagi4g1v0008500 lotjagi4g1v0020600 lotjagi4g1v0027900 lotjagi4g1v0038400 lotjagi4g1v0054900 lotjagi4g1v0055700 lotjagi4g1v0059800 lotjagi4g1v0076000 lotjagi4g1v0076300
lotjagi4g1v0080000 lotjagi4g1v0085300 lotjagi4g1v0114100 lotjagi4g1v0119100 lotjagi4g1v0123900 lotjagi4g1v0132900 lotjagi4g1v0138700 lotjagi4g1v0162300 lotjagi4g1v0169500 lotjagi4g1v0170000 lotjagi4g1v0188600 lotjagi4g1v0221400 lotjagi4g1v0224700 lotjagi4g1v0236000 lotjagi4g1v0238800 lotjagi4g1v0241400 lotjagi4g1v0244600 lotjagi4g1v0247600 lotjagi4g1v0250600 lotjagi4g1v0263900 lotjagi4g1v0273800 lotjagi4g1v0294800 lotjagi4g1v0294900 lotjagi4g1v0330200 lotjagi4g1v0338500
lotjagi4g1v0348700 lotjagi4g1v0352100 lotjagi4g1v0362600 lotjagi4g1v0364100 lotjagi4g1v0392200 lotjagi4g1v0394000 lotjagi4g1v0407300 lotjagi4g1v0407400 lotjagi4g1v0408100 lotjagi4g1v0410700 lotjagi4g1v0428400 lotjagi4g1v0435600 lotjagi4g1v0437300 lotjagi4g1v0453800 lotjagi4g1v0455900 lotjagi4g1v0457200 lotjagi4g1v0460200 lotjagi5g1v0015300 lotjagi5g1v0019300 lotjagi5g1v0019700 lotjagi5g1v0027100 lotjagi5g1v0035300 lotjagi5g1v0063000 lotjagi5g1v0066400 lotjagi5g1v0074600
lotjagi5g1v0077300 lotjagi5g1v0077600 lotjagi5g1v0101400 lotjagi5g1v0105800 lotjagi5g1v0105900 lotjagi5g1v0106900 lotjagi5g1v0117000 lotjagi5g1v0132600 lotjagi5g1v0182000 lotjagi5g1v0184200 lotjagi5g1v0190600 lotjagi5g1v0193000 lotjagi5g1v0219200 lotjagi5g1v0224800 lotjagi5g1v0245700 lotjagi5g1v0255700 lotjagi5g1v0255800 lotjagi5g1v0259100 lotjagi5g1v0259900 lotjagi5g1v0268100 lotjagi5g1v0270900 lotjagi5g1v0302500 lotjagi5g1v0303400 lotjagi5g1v0317900 lotjagi5g1v0331400
lotjagi5g1v0352300 lotjagi5g1v0352800_lc lotjagi5g1v0353500 lotjagi5g1v0357200 lotjagi6g1v0006100 lotjagi6g1v0029400 lotjagi6g1v0031300 lotjagi6g1v0034700 lotjagi6g1v0054100 lotjagi6g1v0063000 lotjagi6g1v0066100 lotjagi6g1v0077400 lotjagi6g1v0090000 lotjagi6g1v0090600 lotjagi6g1v0095700 lotjagi6g1v0098400 lotjagi6g1v0101500 lotjagi6g1v0104900 lotjagi6g1v0114800 lotjagi6g1v0125500 lotjagi6g1v0126000 lotjagi6g1v0132000 lotjagi6g1v0133500 lotjagi6g1v0140600 lotjagi6g1v0194100
lotjagi6g1v0220300_lc lotjagi6g1v0220400 lotjagi6g1v0251900 lotjagi6g1v0258200 lotjagi6g1v0262400 lotjagi6g1v0276200 lotjagi6g1v0276300 lotjagi6g1v0286700 lotjagi6g1v0298400 lotjagi6g1v0302800 lotjagi6g1v0304500 lotjagi6g1v0318800 lotjagi6g1v0325500 lotjagi6g1v0332300 lotjagi6g1v0333500

Protein homeostasis > ubiquitin-proteasome system > ubiquitin-fold protein conjugation > SUMO conjugation (sumoylation) (14):
lotjagi6g1v0155300_lc, lotjagi2g1v0436800, lotjagi2g1v0362700, lotjagi4g1v0373300, lotjagi4g1v0102400, lotjagi1g1v0066600, lotjagi5g1v0334800, lotjagi2g1v0436900, lotjagi1g1v0588800, lotjagi4g1v0069200, lotjagi3g1v0159600, lotjagi2g1v0404000, lotjagi3g1v0061900, lotjagi4g1v0418200

Protein homeostasis > ubiquitin-proteasome system > ubiquitin-fold protein conjugation > RUB/NEDD8 conjugation (neddylation) (7):
- lotjagi2g1v0393900
- lotjagi3g1v0133600
- lotjagi3g1v0136900
- lotjagi3g1v0190400
- lotjagi3g1v0464700
- lotjagi3g1v0466500
- lotjagi4g1v0352900

Protein homeostasis > ubiquitin-proteasome system > ubiquitin-fold protein conjugation > HUB conjugation (2):
- lotjagi3g1v0163600
- lotjagi6g1v0313000

Protein homeostasis > ubiquitin-proteasome system > ubiquitin-fold protein conjugation > MUB conjugation (13):
lotjagi1g1v0105100, lotjagi1g1v0276600, lotjagi1g1v0458700, lotjagi1g1v0509300, lotjagi1g1v0533700, lotjagi1g1v0628400, lotjagi1g1v0768800, lotjagi2g1v0264200, lotjagi3g1v0332500, lotjagi4g1v0146800, lotjagi4g1v0146900, lotjagi4g1v0419300, lotjagi6g1v0044700

Protein homeostasis > ubiquitin-proteasome system > ubiquitin-fold protein conjugation > UFM conjugation (5):
- lotjagi1g1v0153500
- lotjagi1g1v0338800
- lotjagi1g1v0413700
- lotjagi2g1v0367000
- lotjagi3g1v0237000

Protein homeostasis > ubiquitin-proteasome system > ubiquitin-fold protein conjugation > URM conjugation (1):
- lotjagi1g1v0529900

Protein homeostasis > ubiquitin-proteasome system > ubiquitin-fold protein conjugation > Cullin-based ubiquitylation complexes (184):
lotjagi3g1v0081600 lotjagi1g1v0337500 lotjagi6g1v0301000 lotjagi2g1v0440100 lotjagi1g1v0011800 lotjagi3g1v0343800_lc lotjagi5g1v0306300 lotjagi3g1v0112300 lotjagi1g1v0730300 lotjagi1g1v0647800 lotjagi1g1v0662700_lc lotjagi5g1v0006400 lotjagi6g1v0350200 lotjagi4g1v0395200 lotjagi2g1v0017600 lotjagi2g1v0304900 lotjagi2g1v0258300 lotjagi2g1v0445100 lotjagi2g1v0408200 lotjagi1g1v0067500 lotjagi1g1v0768100 lotjagi5g1v0221000 lotjagi3g1v0519000 lotjagi3g1v0061100 lotjagi5g1v0287300
lotjagi1g1v0705300 lotjagi3g1v0468800 lotjagi1g1v0662400 lotjagi4g1v0096900 lotjagi6g1v0359500 lotjagi1g1v0144500 lotjagi6g1v0338900 lotjagi2g1v0373000 lotjagi5g1v0095800 lotjagi5g1v0030800 lotjagi1g1v0146600 lotjagi4g1v0390500 lotjagi4g1v0225900 lotjagi1g1v0678600 lotjagi3g1v0525300 lotjagi4g1v0343500 lotjagi6g1v0361200 lotjagi4g1v0240200_lc lotjagi6g1v0299800 lotjagi1g1v0470300 lotjagi4g1v0289100 lotjagi1g1v0337400 lotjagi5g1v0351700 lotjagi3g1v0384100 lotjagi1g1v0470200
lotjagi3g1v0201900 lotjagi4g1v0232700_lc lotjagi1g1v0605200 lotjagi1g1v0402700 lotjagi1g1v0662800 lotjagi6g1v0228900 lotjagi1g1v0298600 lotjagi5g1v0295100 lotjagi2g1v0242600 lotjagi3g1v0390200 lotjagi6g1v0353800 lotjagi4g1v0344200 lotjagi4g1v0344000 lotjagi2g1v0300000 lotjagi3g1v0190400 lotjagi2g1v0101300 lotjagi4g1v0100800 lotjagi1g1v0298700 lotjagi6g1v0231500_lc lotjagi4g1v0095700 lotjagi1g1v0262900 lotjagi5g1v0051900 lotjagi1g1v0297900 lotjagi5g1v0309000 lotjagi6g1v0353700
lotjagi6g1v0248100 lotjagi6g1v0177900 lotjagi3g1v0153000 lotjagi5g1v0351200 lotjagi3g1v0421700_lc lotjagi3g1v0493900 lotjagi5g1v0332000 lotjagi3g1v0390000 lotjagi5g1v0174900 lotjagi3g1v0382600 lotjagi3g1v0067000 lotjagi3g1v0184800_lc lotjagi5g1v0348500 lotjagi1g1v0705200 lotjagi1g1v0521200 lotjagi3g1v0493800_lc lotjagi5g1v0097500 lotjagi1g1v0789100 lotjagi4g1v0232400 lotjagi6g1v0301100 lotjagi6g1v0301200 lotjagi6g1v0286500 lotjagi1g1v0298000 lotjagi5g1v0291600 lotjagi5g1v0323300
lotjagi6g1v0248400 lotjagi3g1v0148700 lotjagi3g1v0477300 lotjagi4g1v0243000_lc lotjagi4g1v0411100 lotjagi1g1v0520100 lotjagi3g1v0006900 lotjagi6g1v0310200 lotjagi1g1v0526200 lotjagi3g1v0464700 lotjagi6g1v0301300 lotjagi1g1v0767400 lotjagi1g1v0052300 lotjagi3g1v0344200_lc lotjagi6g1v0138400 lotjagi2g1v0242800 lotjagi2g1v0379100 lotjagi6g1v0261700 lotjagi4g1v0344100 lotjagi4g1v0130800 lotjagi1g1v0511000 lotjagi4g1v0240300 lotjagi2g1v0242700 lotjagi1g1v0299200 lotjagi1g1v0349000
lotjagi4g1v0019300 lotjagi1g1v0618000 lotjagi1g1v0268000 lotjagi5g1v0348400 lotjagi1g1v0662900_lc lotjagi2g1v0407300 lotjagi1g1v0297800 lotjagi5g1v0163500 lotjagi3g1v0262000 lotjagi1g1v0143100 lotjagi6g1v0278400 lotjagi1g1v0788700 lotjagi1g1v0402000 lotjagi3g1v0007000 lotjagi3g1v0424400 lotjagi2g1v0403000 lotjagi1g1v0194100 lotjagi4g1v0349700 lotjagi1g1v0158600 lotjagi1g1v0521000 lotjagi5g1v0286700 lotjagi1g1v0402800 lotjagi4g1v0344300 lotjagi6g1v0082800 lotjagi5g1v0263700
lotjagi1g1v0059200 lotjagi5g1v0287200 lotjagi1g1v0702900 lotjagi2g1v0349300 lotjagi3g1v0344100 lotjagi4g1v0131700 lotjagi1g1v0179100 lotjagi4g1v0001800 lotjagi3g1v0392500 lotjagi2g1v0263800 lotjagi1g1v0267600 lotjagi1g1v0519300 lotjagi6g1v0067400 lotjagi1g1v0402500 lotjagi3g1v0389900 lotjagi4g1v0049200 lotjagi1g1v0297700 lotjagi4g1v0038600 lotjagi1g1v0663200 lotjagi2g1v0297400 lotjagi2g1v0286600 lotjagi1g1v0477300 lotjagi2g1v0243000 lotjagi1g1v0271500 lotjagi2g1v0219000
lotjagi1g1v0239100 lotjagi6g1v0311300 lotjagi3g1v0500000 lotjagi1g1v0739300 lotjagi3g1v0523500_lc lotjagi4g1v0389000 lotjagi6g1v0229100 lotjagi2g1v0408600 lotjagi2g1v0299900
